Peptidoglycan biosynthesis in Psychrosphaera haliotis

Class: Cell wall biogenesis. Proteins placed by automatic annotation (unreviewed entries).

Member: D-alanine--D-alanine ligase (EC 6.3.2.4). Genes: ddl (GNP35_08415, A0A6N8FBG6)
  2 D-alanine + ATP = D-alanyl-D-alanine + ADP + phosphate + H(+) [RHEA:11224]
Member: UDP-N-acetylmuramate dehydrogenase (EC 1.3.1.98). Genes: murB (GNP35_13330, A0A6N8FCU2), murB (GNP35_13335, A0A6N8FEG9)
  UDP-N-acetyl-alpha-D-muramate + NADP(+) = UDP-N-acetyl-3-O-(1-carboxyvinyl)-alpha-D-glucosamine + NADPH + H(+) [RHEA:12248]
Member: glutamate racemase (EC 5.1.1.3). Genes: murI (GNP35_12555, A0A6N8FE29)
  L-glutamate = D-glutamate [RHEA:12813]
Member: UDP-N-acetylmuramoyl-L-alanine--D-glutamate ligase (EC 6.3.2.9). Genes: murD (GNP35_08435, A0A6N8FDU0)
  UDP-N-acetyl-alpha-D-muramoyl-L-alanine + D-glutamate + ATP = UDP-N-acetyl-alpha-D-muramoyl-L-alanyl-D-glutamate + ADP + phosphate + H(+) [RHEA:16429]
Member: UDP-N-acetylglucosamine 1-carboxyvinyltransferase (EC 2.5.1.7). Genes: murA (GNP35_09000, A0A6N8FBS9)
  phosphoenolpyruvate + UDP-N-acetyl-alpha-D-glucosamine = UDP-N-acetyl-3-O-(1-carboxyvinyl)-alpha-D-glucosamine + phosphate [RHEA:18681]
Member: UDP-N-acetylmuramate--L-alanine ligase (EC 6.3.2.8). Genes: murC (GNP35_08420, A0A6N8F8D0)
  UDP-N-acetyl-alpha-D-muramate + L-alanine + ATP = UDP-N-acetyl-alpha-D-muramoyl-L-alanine + ADP + phosphate + H(+) [RHEA:23372]
Member: UDP-N-acetylmuramoyl-L-alanyl-D-glutamate--2,6-diaminopimelate ligase (EC 6.3.2.13). Genes: murE (GNP35_08450, A0A6N8F8K6)
  UDP-N-acetyl-alpha-D-muramoyl-L-alanyl-D-glutamate + meso-2,6-diaminopimelate + ATP = UDP-N-acetyl-alpha-D-muramoyl-L-alanyl-gamma-D-glutamyl-meso-2,6-diaminopimelate + ADP + phosphate + H(+) [RHEA:23676]
Member: peptidoglycan glycosyltransferase (EC 2.4.99.28). Genes: mrcB (GNP35_12065, A0A6N8FA24), ftsW (GNP35_08430, A0A6N8FBY3), rodA (GNP35_05420, A0A6N8FC71), GNP35_12025 (A0A6N8FDT7)
  [GlcNAc-(1->4)-Mur2Ac(oyl-L-Ala-gamma-D-Glu-L-Lys-D-Ala-D-Ala)](n)-di-trans,octa-cis-undecaprenyl diphosphate + beta-D-GlcNAc-(1->4)-Mur2Ac(oyl-L-Ala-gamma-D-Glu-L-Lys-D-Ala-D-Ala)-di-trans,octa-cis-undecaprenyl diphosphate = [GlcNAc-(1->4)-Mur2Ac(oyl-L-Ala-gamma-D-Glu-L-Lys-D-Ala-D-Ala)](n+1)-di-trans,octa-cis-undecaprenyl diphosphate + di-trans,octa-cis-undecaprenyl diphosphate + H(+) [RHEA:23708]
Member: UDP-N-acetylmuramoyl-tripeptide--D-alanyl-D-alanine ligase (EC 6.3.2.10). Genes: murF (GNP35_08445, A0A6N8F7Y4)
  D-alanyl-D-alanine + UDP-N-acetyl-alpha-D-muramoyl-L-alanyl-gamma-D-glutamyl-meso-2,6-diaminopimelate + ATP = UDP-N-acetyl-alpha-D-muramoyl-L-alanyl-gamma-D-glutamyl-meso-2,6-diaminopimeloyl-D-alanyl-D-alanine + ADP + phosphate + H(+) [RHEA:28374]
Member: phospho-N-acetylmuramoyl-pentapeptide-transferase (EC 2.7.8.13). Genes: mraY (GNP35_08440, A0A6N8FCN7)
  UDP-N-acetyl-alpha-D-muramoyl-L-alanyl-gamma-D-glutamyl-meso-2,6-diaminopimeloyl-D-alanyl-D-alanine + di-trans,octa-cis-undecaprenyl phosphate = di-trans,octa-cis-undecaprenyl diphospho-N-acetyl-alpha-D-muramoyl-L-alanyl-D-glutamyl-meso-2,6-diaminopimeloyl-D-alanyl-D-alanine + UMP [RHEA:28386]
Member: undecaprenyldiphospho-muramoylpentapeptide beta-N-acetylglucosaminyltransferase (EC 2.4.1.227). Genes: murG (GNP35_08425, A0A6N8FAJ8)
  di-trans,octa-cis-undecaprenyl diphospho-N-acetyl-alpha-D-muramoyl-L-alanyl-D-glutamyl-meso-2,6-diaminopimeloyl-D-alanyl-D-alanine + UDP-N-acetyl-alpha-D-glucosamine = di-trans,octa-cis-undecaprenyl diphospho-[N-acetyl-alpha-D-glucosaminyl-(1->4)]-N-acetyl-alpha-D-muramoyl-L-alanyl-D-glutamyl-meso-2,6-diaminopimeloyl-D-alanyl-D-alanine + UDP + H(+) [RHEA:31227]
Other members. Genes: GNP35_05430 (A0A6N8F6I7), ftsI (GNP35_08455, A0A6N8F7F8), mrdA (GNP35_05415, A0A6N8FAG2), GNP35_10810 (A0A6N8FBM5)
